A KEGG organism pathway
Organism: Hymenobacter nivis (Prokaryotes > Bacteria > Bacteroidota > Hymenobacter)
The steps and any description are KEGG's general ones. This genome's genes are matched to them by orthology.
Only part of this genome's gene assignments is listed here.

[Genes]
  xth (DDQ68_15280): exodeoxyribonuclease III [K01142; EC 3.1.11.2]
  DDQ68_08700: DNA-3-methyladenine glycosylase 2 family protein [K01247; EC 3.2.2.21]
  DDQ68_03360: DNA ligase (NAD(+)) LigA [K01972; EC 6.5.1.2]
  DDQ68_14675: DNA polymerase I [K02335; EC 2.7.7.7]
  mutY (DDQ68_18395): A/G-specific adenine glycosylase [K03575; EC 3.2.2.31]
  recJ (DDQ68_15500): single-stranded-DNA-specific exonuclease [K07462; EC 3.1.-.-]
  mutM (DDQ68_07570): formamidopyrimidine-DNA glycosylase [K10563; EC 3.2.2.23, 4.2.99.18]

Name of this pathway: Base excision repair - Hymenobacter nivis
KEGG pathway hnv03410
Class: Genetic Information Processing > Replication and repair
